MapMan bin: Protein homeostasis > protein quality control > Hsp60 chaperone system
Species: Chenopodium quinoa
Database: MapMan bin assignment (PLAZA 5.0)
Identifier: 19.1.7
Parent bin: Protein homeostasis > protein quality control
Child terms with annotated genes: Protein homeostasis > protein quality control > Hsp60 chaperone system > chaperone (Hsp60) (13); Protein homeostasis > protein quality control > Hsp60 chaperone system > Hsp60-co-chaperone (Hsp20) (4); Protein homeostasis > protein quality control > Hsp60 chaperone system > Hsp60-co-chaperone (Hsp10) (7)

Protein homeostasis > protein quality control > Hsp60 chaperone system > chaperone (Hsp60) (13):
- AUR62022174
- AUR62035925
- AUR62038141
- LOC110684320 (chaperonin CPN60-like 2, mitochondrial)
- LOC110692481 (chaperonin CPN60, mitochondrial-like)
- LOC110699166 (ruBisCO large subunit-binding protein subunit alpha)
- LOC110702678 (chaperonin 60 subunit alpha 2, chloroplastic-like)
- LOC110711800 (ruBisCO large subunit-binding protein subunit beta, chloroplastic)
- LOC110715011 (ruBisCO large subunit-binding protein subunit beta, chloroplastic)
- LOC110726810 (ruBisCO large subunit-binding protein subunit beta, chloroplastic-like)
- LOC110727170 (chaperonin 60 subunit alpha 2, chloroplastic-like)
- LOC110729844 (ruBisCO large subunit-binding protein subunit beta, chloroplastic-like)
- LOC110730940 (ruBisCO large subunit-binding protein subunit alpha-like)

Protein homeostasis > protein quality control > Hsp60 chaperone system > Hsp60-co-chaperone (Hsp20) (4):
- LOC110721810 (20 kDa chaperonin, chloroplastic-like)
- LOC110715747 (20 kDa chaperonin, chloroplastic-like)
- LOC110724575 (20 kDa chaperonin, chloroplastic-like)
- AUR62034147

Protein homeostasis > protein quality control > Hsp60 chaperone system > Hsp60-co-chaperone (Hsp10) (7):
- AUR62006564
- LOC110694072 (ribokinase-like)
- LOC110710569 (10 kDa chaperonin, mitochondrial-like)
- LOC110711495 (10 kDa chaperonin, mitochondrial-like)
- LOC110720464 (10 kDa chaperonin 1, chloroplastic-like)
- LOC110721577 (10 kDa chaperonin 1, chloroplastic-like)
- LOC110736322 (10 kDa chaperonin, mitochondrial-like)
